Protoporphyrin-IX biosynthesis in Methylobacterium durans

Class: Porphyrin-containing compound metabolism. Proteins placed by automatic annotation (unreviewed entries).

Sub-pathway: 5-aminolevulinate from glycine
Step 1 of 1: 5-aminolevulinate synthase (EC 2.3.1.37). Genes: hemA (DK389_02390, A0A2U8W0I8), hemA (DK389_01010, A0A2U8W1K9), hemA (DK389_11040, A0A2U8W4F6), hemA (DK389_05920, A0A2U8WDW2)
  succinyl-CoA + glycine + H(+) = 5-aminolevulinate + CO2 + CoA [RHEA:12921]

Sub-pathway: coproporphyrinogen-III from 5-aminolevulinate
Step 1 of 4: porphobilinogen synthase (EC 4.2.1.24). Genes: DK389_06445 (A0A2U8W3K3)
  2 5-aminolevulinate = porphobilinogen + 2 H2O + H(+) [RHEA:24064]
Step 2 of 4: hydroxymethylbilane synthase (EC 2.5.1.61). Genes: hemC (DK389_01700, A0A2U8W0B9)
  4 porphobilinogen + H2O = hydroxymethylbilane + 4 NH4(+) [RHEA:13185]
Step 4 of 4: uroporphyrinogen decarboxylase (EC 4.1.1.37). Genes: hemE (DK389_11195, A0A2U8W4G0)
  uroporphyrinogen III + 4 H(+) = coproporphyrinogen III + 4 CO2 [RHEA:19865]

Sub-pathway: protoporphyrinogen-IX from coproporphyrinogen-III (AdoMet route)
Step 1 of 1: coproporphyrinogen dehydrogenase (EC 1.3.98.3). Genes: hemN (DK389_02265, A0A2U8W0J8)
  coproporphyrinogen III + 2 S-adenosyl-L-methionine = protoporphyrinogen IX + 2 5'-deoxyadenosine + 2 L-methionine + 2 CO2 [RHEA:15425]

Sub-pathway: protoporphyrin-IX from protoporphyrinogen-IX
Step 1 of 1. Genes: hemJ (DK389_11200, A0A2U8W4E8)
  protoporphyrinogen IX + 3 A = protoporphyrin IX + 3 AH2 [RHEA:62000]
